L-alanine degradation via dehydrogenase pathway in Streptomyces apricus

Class: Amino-acid degradation. Proteins placed by automatic annotation (unreviewed entries).

Sub-pathway: NH(3) and pyruvate from L-alanine
Step 1 of 1: alanine dehydrogenase (EC 1.4.1.1). Genes: ald (FGF04_21210, A0A5B0ASP8)
  L-alanine + NAD(+) + H2O = pyruvate + NH4(+) + NADH + H(+) [RHEA:18405]
